EMBL GEMs Legionella nautarum ATCC 49506: Methionine Metabolism
Organism: Legionella nautarum ATCC 49506
16 reactions and 5 genes.
The model file names no subsystems; reactions are grouped by the subsystem or pathway that their identifiers have in BiGG, VMH, KEGG or MetaCyc, so a group may be only a fragment of its pathway.

- Acetyl-CoA + L-Homoserine <=> CoA + O Acetyl L homoserine in the cytosol. Homoserine O trans acetylase (EC 2.3.1.31), no gene assigned.
- Hydrogen sulfide + O Acetyl L homoserine => Acetate + H+ + L-Homocysteine in the cytosol. O acetylhomoserine  thiol  lyase (EC 2.5.1.49), encoded by WP_058504800.1.
- S-Adenosyl-L-homocysteine + H2O <=> Adenosine + L-Homocysteine in the cytosol. Adenosylhomocysteinase (EC 3.3.1.1), encoded by WP_058503620.1.
- L-Homocysteine + L-Serine => L-Cystathionine + H2O in the cytosol. Cystathionine beta synthase (EC 4.2.1.22), encoded by WP_058503655.1.
- L-Cystathionine + H2O => 2-Oxobutanoate + L-Cysteine + Ammonium in the cytosol. Cystathionine g lyase (EC 4.4.1.1), encoded by WP_058504800.1.
- L-Cysteine + O Acetyl L homoserine => Acetate + L-Cystathionine + H+ in the cytosol. Metb1 (EC 2.5.1.48), encoded by WP_058504800.1.
- L-Cysteine + O-Succinyl-L-homoserine => L-Cystathionine + H+ + Succinate in the cytosol. O-succinylhomoserine lyase (L-cysteine) (EC 2.5.1.48), encoded by WP_058504800.1.
- L-Homoserine + Succinyl-CoA => CoA + O-Succinyl-L-homoserine in the cytosol. Homoserine O-succinyltransferase (EC 2.3.1.46), no gene assigned.
- Hydrogen sulfide + O-Succinyl-L-homoserine => H+ + L-Homocysteine + Succinate in the cytosol. O-succinylhomoserine lyase (H2S) (EC 2.5.1.48), encoded by WP_058504800.1.
- H2O + O-Succinyl-L-homoserine => 2-Oxobutanoate + H+ + Ammonium + Succinate in the cytosol. O succinylhomoserine lyase  elimination   reversible (EC 4.2.99.9), encoded by WP_058504800.1.
- S-Adenosyl-L-methionine + Cytosine <=> S-Adenosyl-L-homocysteine + H+ + 5-Methylcytosine in the cytosol. Cytosine 5 methyltransferase (EC 2.1.1.37), no gene assigned.
- ATP + H2O + L-Methionine => S-Adenosyl-L-methionine + Phosphate + Diphosphate in the cytosol. Methionine adenosyltransferase (EC 2.5.1.6), encoded by WP_058503619.1.
- Hydrogen peroxide + L-Methionine => H2O + L-Methionine Sulfoxide in the cytosol. Methionine oxidation (spontaneous), spontaneous (no gene).
- L-Methionine Sulfoxide + Reduced thioredoxin => H2O + L-Methionine + Oxidized thioredoxin in the cytosol. L-methionine-S-oxide reductase (EC 1.8.4.14), encoded by WP_058504552.1.
- Hydrogen peroxide + L-Methionine => H2O + L-methionine-R-sulfoxide in the cytosol. Methionine oxidation 2 (spontaneous), spontaneous (no gene).
- L-methionine-R-sulfoxide + Reduced thioredoxin => H2O + L-Methionine + Oxidized thioredoxin in the cytosol. L-methionine-R-sulfoxide reductase (EC 1.8.4.14), encoded by WP_058504552.1.

Genes: WP_058503620.1, WP_058504800.1, WP_058503655.1, WP_058503619.1, WP_058504552.1